A KEGG organism pathway
Organism: Geitlerinema sp. PCC 7407 (Prokaryotes > Bacteria > Cyanobacteriota > Geitlerinema)
Derived from the reference map by orthology, which does not show that the pathway is active here.
Only part of this genome's gene assignments is listed here.

Reactions:
  L-Tyrosine <=> 3-(4-Hydroxyphenyl)pyruvate. L-Tyrosine + 2-Oxoglutarate <=> 3-(4-Hydroxyphenyl)pyruvate + L-Glutamate (R00734, EC 2.6.1.1, 2.6.1.9). Catalysed by aspartate aminotransferase: GEI7407_3704; histidinol-phosphate aminotransferase: GEI7407_0424.

This pathway is Novobiocin biosynthesis - Geitlerinema sp. PCC 7407.
KEGG pathway gei00401
Class: Metabolism > Biosynthesis of other secondary metabolites
